Arginine and proline metabolism - Microbacterium oryzae
KEGG pathway moj00330
Organism: Microbacterium oryzae (Prokaryotes > Bacteria > Actinomycetota > Microbacterium)
Derived from the reference map by orthology, which does not show that the pathway is active here.
Class: Metabolism > Amino acid metabolism

Proline biosynthesis, glutamate => proline (module M00015, complete in this genome)
Step 1: L-Glutamate => L-Glutamyl 5-phosphate. ATP + L-Glutamate <=> ADP + L-Glutamyl 5-phosphate (R00239, EC 2.7.2.11). Catalysed by glutamate 5-kinase: proB (D7D94_02620).
Step 2: L-Glutamyl 5-phosphate => L-Glutamate 5-semialdehyde. L-Glutamate 5-semialdehyde + Orthophosphate + NADP+ <=> L-Glutamyl 5-phosphate + NADPH + H+ (R03313, EC 1.2.1.41). Catalysed by glutamate-5-semialdehyde dehydrogenase: D7D94_02625.
Step 3: L-Glutamate 5-semialdehyde <=> (S)-1-Pyrroline-5-carboxylate. L-Glutamate 5-semialdehyde <=> (S)-1-Pyrroline-5-carboxylate + H2O (R03314). Non-enzymatic.
Step 4: (S)-1-Pyrroline-5-carboxylate <=> L-Proline. L-Proline + NADP+ <=> (S)-1-Pyrroline-5-carboxylate + NADPH + H+ (R01251, EC 1.5.1.2). Catalysed by pyrroline-5-carboxylate reductase: D7D94_12620.

Proline degradation, proline => glutamate (module M00970, complete in this genome)
Step 1: L-Proline => (S)-1-Pyrroline-5-carboxylate. L-Proline + Quinone <=> (S)-1-Pyrroline-5-carboxylate + Hydroquinone (R01253, EC 1.5.5.2). Catalysed by RHH-type transcriptional regulator, proline utilization regulon repressor / proline dehydrogenase / delta 1-pyrroline-5-carboxylate dehydrogenase: D7D94_12130.
Step 2: (S)-1-Pyrroline-5-carboxylate <=> L-Glutamate 5-semialdehyde. L-Glutamate 5-semialdehyde <=> (S)-1-Pyrroline-5-carboxylate + H2O (R03314). Non-enzymatic.
Step 3: L-Glutamate 5-semialdehyde => L-Glutamate. L-Glutamate 5-semialdehyde + NADP+ + H2O <=> L-Glutamate + NADPH + H+ (R13148, EC 1.2.1.88). Catalysed by RHH-type transcriptional regulator, proline utilization regulon repressor / proline dehydrogenase / delta 1-pyrroline-5-carboxylate dehydrogenase: D7D94_12130.

Proline metabolism (module M00972, partly present)
Step 1: L-Ornithine <=> L-Glutamate 5-semialdehyde. L-Ornithine + 2-Oxoglutarate <=> L-Glutamate 5-semialdehyde + L-Glutamate (R00667, EC 2.6.1.13). Catalysed by ornithine--oxo-acid transaminase: rocD (D7D94_12265).
Step 2: L-Glutamate 5-semialdehyde <=> (S)-1-Pyrroline-5-carboxylate. L-Glutamate 5-semialdehyde <=> (S)-1-Pyrroline-5-carboxylate + H2O (R03314). Non-enzymatic.
Step 3: (S)-1-Pyrroline-5-carboxylate <=> L-Proline. L-Proline + NAD+ <=> (S)-1-Pyrroline-5-carboxylate + NADH + H+ (R01248, EC 1.5.1.2). Catalysed by pyrroline-5-carboxylate reductase: D7D94_12620. Alternatively: Reaction R01251 (D7D94_12620), as in step 4 of module M00015.
Step 4: L-Proline => (S)-1-Pyrroline-5-carboxylate. Reaction R01253 (D7D94_12130), as in step 1 of module M00970.

Polyamine biosynthesis, arginine => ornithine => putrescine (module M00134, partly present)
Step 1: L-Arginine => L-Ornithine. L-Arginine + H2O <=> L-Ornithine + Urea (R00551, EC 3.5.3.1). Catalysed by arginase: D7D94_06745, D7D94_12740. Alternatively: L-Arginine + 2 H2O <=> L-Ornithine + CO2 + 2 Ammonia (R13308, EC 3.5.3.27). Catalysed by arginine dihydrolase: D7D94_12260.
Step 2: L-Ornithine => Putrescine. Reaction R00670. No gene is listed for this step.

Further reactions
4-Guanidinobutanamide => 4-Guanidinobutanoate. 4-Guanidinobutanamide + H2O <=> 4-Guanidinobutanoate + Ammonia (R03180, EC 3.5.1.4). Catalysed by amidase: D7D94_06650, D7D94_13120.
Agmatine => N-Carbamoylputrescine. Agmatine + H2O <=> N-Carbamoylputrescine + Ammonia (R01416, EC 3.5.3.12). Catalysed by agmatine deiminase: D7D94_13125.
Putrescine => 4-Aminobutyraldehyde. Putrescine + Oxygen + H2O <=> 4-Aminobutyraldehyde + Ammonia + Hydrogen peroxide (R01151, EC 1.4.3.10). Catalysed by putrescine oxidase: D7D94_13095.
Putrescine => N-Acetylputrescine. Acetyl-CoA + Putrescine <=> CoA + N-Acetylputrescine (R01154, EC 2.3.1.57). Catalysed by diamine N-acetyltransferase: D7D94_13840.
L-Glutamate 5-semialdehyde => L-Glutamate. L-Glutamate 5-semialdehyde + NAD+ + H2O <=> L-Glutamate + NADH + H+ (R00245, EC 1.2.1.88). Catalysed by RHH-type transcriptional regulator, proline utilization regulon repressor / proline dehydrogenase / delta 1-pyrroline-5-carboxylate dehydrogenase: D7D94_12130.
(S)-1-Pyrroline-5-carboxylate => L-Glutamate. (S)-1-Pyrroline-5-carboxylate + NAD+ + 2 H2O <=> L-Glutamate + NADH + H+ (R00707, EC 1.2.1.88). Catalysed by RHH-type transcriptional regulator, proline utilization regulon repressor / proline dehydrogenase / delta 1-pyrroline-5-carboxylate dehydrogenase: D7D94_12130.
L-1-Pyrroline-3-hydroxy-5-carboxylate => Hydroxyproline. Hydroxyproline + NAD+ <=> L-1-Pyrroline-3-hydroxy-5-carboxylate + NADH + H+ (R03291, EC 1.5.1.2). Catalysed by pyrroline-5-carboxylate reductase: D7D94_12620.
L-1-Pyrroline-3-hydroxy-5-carboxylate => Hydroxyproline. Hydroxyproline + NADP+ <=> L-1-Pyrroline-3-hydroxy-5-carboxylate + NADPH + H+ (R03293, EC 1.5.1.2). Catalysed by pyrroline-5-carboxylate reductase: D7D94_12620.
L-4-Hydroxyglutamate semialdehyde => L-erythro-4-Hydroxyglutamate. L-erythro-4-Hydroxyglutamate + NADH + H+ <=> L-4-Hydroxyglutamate semialdehyde + NAD+ + H2O (R05051, EC 1.2.1.88). Catalysed by RHH-type transcriptional regulator, proline utilization regulon repressor / proline dehydrogenase / delta 1-pyrroline-5-carboxylate dehydrogenase: D7D94_12130.
L-erythro-4-Hydroxyglutamate => (4R)-4-Hydroxy-2-oxoglutarate. L-erythro-4-Hydroxyglutamate + 2-Oxoglutarate <=> (4R)-4-Hydroxy-2-oxoglutarate + L-Glutamate (R05052, EC 2.6.1.1). Catalysed by aspartate aminotransferase: D7D94_13160.
L-1-Pyrroline-3-hydroxy-5-carboxylate => L-erythro-4-Hydroxyglutamate. L-1-Pyrroline-3-hydroxy-5-carboxylate + NAD+ + 2 H2O <=> L-erythro-4-Hydroxyglutamate + NADH + H+ (R04444, EC 1.2.1.88). Catalysed by RHH-type transcriptional regulator, proline utilization regulon repressor / proline dehydrogenase / delta 1-pyrroline-5-carboxylate dehydrogenase: D7D94_12130.
L-1-Pyrroline-3-hydroxy-5-carboxylate => L-erythro-4-Hydroxyglutamate. L-1-Pyrroline-3-hydroxy-5-carboxylate + NADP+ + 2 H2O <=> L-erythro-4-Hydroxyglutamate + NADPH + H+ (R04445, EC 1.2.1.88). Catalysed by RHH-type transcriptional regulator, proline utilization regulon repressor / proline dehydrogenase / delta 1-pyrroline-5-carboxylate dehydrogenase: D7D94_12130.
L-Proline <=> D-Proline (R01255, EC 5.1.1.4). Catalysed by proline racemase: D7D94_11395.

Modules complete in this genome
Proline biosynthesis, glutamate => proline (M00015)
Proline degradation, proline => glutamate (M00970)
